Organism: Chryseobacterium glaciei. Proteins placed by automatic annotation (unreviewed entries).

Sub-pathway: IMP from hypoxanthine
Step 1 of 1: hypoxanthine phosphoribosyltransferase (EC 2.4.2.8). Genes: A0O34_03205 (A0A172XRQ2)
  IMP + diphosphate = hypoxanthine + 5-phospho-alpha-D-ribose 1-diphosphate [RHEA:17973]
  GMP + diphosphate = guanine + 5-phospho-alpha-D-ribose 1-diphosphate [RHEA:25424]

Pathway: IMP biosynthesis via salvage pathway (purine metabolism) in Chryseobacterium glaciei.
